UMP biosynthesis via de novo pathway in Lentzea fradiae

Class: Pyrimidine metabolism. Proteins placed by automatic annotation (unreviewed entries).

Sub-pathway: (S)-dihydroorotate from bicarbonate
Step 1 of 3: carbamoyl-phosphate synthase (glutamine-hydrolyzing) (EC 6.3.5.5); glutaminase (EC 3.5.1.2). Genes: carA (SAMN05216553_105467, A0A1G7RPZ3)
  hydrogencarbonate + L-glutamine + 2 ATP + H2O = carbamoyl phosphate + L-glutamate + 2 ADP + phosphate + 2 H(+) [RHEA:18633]
  L-glutamine + H2O = L-glutamate + NH4(+) [RHEA:15889]
Step 1 of 3: carbamoyl-phosphate synthase (glutamine-hydrolyzing) (EC 6.3.5.5); carbamoyl-phosphate synthase (ammonia) (EC 6.3.4.16). Genes: carB (SAMN05216553_105468, A0A1G7RRB7)
  hydrogencarbonate + L-glutamine + 2 ATP + H2O = carbamoyl phosphate + L-glutamate + 2 ADP + phosphate + 2 H(+) [RHEA:18633]
  hydrogencarbonate + NH4(+) + 2 ATP = carbamoyl phosphate + 2 ADP + phosphate + 2 H(+) [RHEA:18029]
Step 2 of 3: aspartate carbamoyltransferase (EC 2.1.3.2). Genes: pyrB (SAMN05216553_105464, A0A1G7RPT0)
  carbamoyl phosphate + L-aspartate = N-carbamoyl-L-aspartate + phosphate + H(+) [RHEA:20013]
Step 3 of 3: dihydroorotase (EC 3.5.2.3). Genes: pyrC (SAMN05216553_105465, A0A1G7RPB0)
  (S)-dihydroorotate + H2O = N-carbamoyl-L-aspartate + H(+) [RHEA:24296]

Sub-pathway: orotate from (S)-dihydroorotate (quinone route)
Step 1 of 1: dihydroorotate dehydrogenase (quinone) (EC 1.3.5.2). Genes: pyrD (SAMN05216553_107110, A0A1G7T9V4)
  (S)-dihydroorotate + a quinone = orotate + a quinol [RHEA:30187]

Sub-pathway: UMP from orotate
Step 1 of 2: orotate phosphoribosyltransferase (EC 2.4.2.10). Genes: pyrE (SAMN05216553_102149, A0A1G7M9L5)
  orotidine 5'-phosphate + diphosphate = orotate + 5-phospho-alpha-D-ribose 1-diphosphate [RHEA:10380]
Step 2 of 2: orotidine-5'-phosphate decarboxylase (EC 4.1.1.23). Genes: pyrF (SAMN05216553_105469, A0A1G7RS52)
  orotidine 5'-phosphate + H(+) = UMP + CO2 [RHEA:11596]
